Organism: Oryza alta
Source: MapMan bin assignment (PLAZA 5.0)

Genes assigned to this bin (2):
- GWHGAZTO042221
- GWHGAZTO089887

MapMan bin: Nutrient uptake > metal homeostasis > iron > chelation-based strategy uptake > phytosiderophore biosynthesis > mugineic acid 3-dioxygenase
Identifier: 25.4.2.2.1.4
Parent bin: Nutrient uptake > metal homeostasis > iron > chelation-based strategy uptake > phytosiderophore biosynthesis
